Tetrahydrofolate interconversion in Tepidanaerobacter syntrophicus

Class: One-carbon metabolism. Proteins placed by automatic annotation (unreviewed entries).

Member: glycine hydroxymethyltransferase (EC 2.1.2.1). Genes: glyA (TSYNT_131, A0A0U9HJ64)
  (6R)-5,10-methylene-5,6,7,8-tetrahydrofolate + glycine + H2O = (6S)-5,6,7,8-tetrahydrofolate + L-serine [RHEA:15481]
Member: methylenetetrahydrofolate reductase (NADH) (EC 1.5.1.54); methylenetetrahydrofolate reductase [NAD(P)H] (EC 1.5.1.20). Genes: TSYNT_7324 (A0A0U9HEQ5), TSYNT_99 (A0A0U9HN25)
  (6S)-5-methyl-5,6,7,8-tetrahydrofolate + NAD(+) = (6R)-5,10-methylene-5,6,7,8-tetrahydrofolate + NADH + H(+) [RHEA:19821]
Member: formate--tetrahydrofolate ligase (EC 6.3.4.3). Genes: fhs (TSYNT_7213, A0A0U9HGE1), fhs (TSYNT_5226, A0A0U9HK11), fhs (TSYNT_95, A0A0U9HNU1)
  (6S)-5,6,7,8-tetrahydrofolate + formate + ATP = (6R)-10-formyltetrahydrofolate + ADP + phosphate [RHEA:20221]
Member: methylenetetrahydrofolate dehydrogenase (NADP(+)) (EC 1.5.1.5); methenyltetrahydrofolate cyclohydrolase (EC 3.5.4.9). Genes: folD (TSYNT_7211, A0A0U9HEE3)
  (6R)-5,10-methylene-5,6,7,8-tetrahydrofolate + NADP(+) = (6R)-5,10-methenyltetrahydrofolate + NADPH [RHEA:22812]
  (6R)-5,10-methenyltetrahydrofolate + H2O = (6R)-10-formyltetrahydrofolate + H(+) [RHEA:23700]
Member: methenyltetrahydrofolate cyclohydrolase (EC 3.5.4.9); methylenetetrahydrofolate dehydrogenase (NADP(+)) (EC 1.5.1.5). Genes: folD (TSYNT_97, A0A0U9HPG7)
  (6R)-5,10-methenyltetrahydrofolate + H2O = (6R)-10-formyltetrahydrofolate + H(+) [RHEA:23700]
  (6R)-5,10-methylene-5,6,7,8-tetrahydrofolate + NADP(+) = (6R)-5,10-methenyltetrahydrofolate + NADPH [RHEA:22812]
